Organism: Pseudovibrio exalbescens. Proteins placed by automatic annotation (unreviewed entries).

Member: dTDP-4-dehydrorhamnose reductase (EC 1.1.1.133). Genes: A3843_07945 (A0A1U7JHY3)
  dTDP-beta-L-rhamnose + NADP(+) = dTDP-4-dehydro-beta-L-rhamnose + NADPH + H(+) [RHEA:21796]

Pathway: dTDP-L-rhamnose biosynthesis (carbohydrate biosynthesis) in Pseudovibrio exalbescens.
